L-valine biosynthesis in Thermodesulfobacterium geofontis OPF15

Class: Amino-acid biosynthesis. Proteins placed by automatic annotation (unreviewed entries).

Sub-pathway: L-valine from pyruvate
Step 1 of 4: acetolactate synthase (EC 2.2.1.6). Genes: TOPB45_1398 (F8C2Y8), TOPB45_1399 (F8C2Y9)
  2 pyruvate + H(+) = (2S)-2-acetolactate + CO2 [RHEA:25249]
Step 2 of 4: ketol-acid reductoisomerase (NADP(+)) (EC 1.1.1.86); ketol-acid reductoisomerase [NAD(P)(+)] (EC 1.1.1.383). Genes: ilvC (TOPB45_0663, F8C4Y1)
  (2R)-2,3-dihydroxy-3-methylbutanoate + NADP(+) = (2S)-2-acetolactate + NADPH + H(+) [RHEA:22068]
  (2R,3R)-2,3-dihydroxy-3-methylpentanoate + NADP(+) = (S)-2-ethyl-2-hydroxy-3-oxobutanoate + NADPH + H(+) [RHEA:13493]
Step 3 of 4: dihydroxy-acid dehydratase (EC 4.2.1.9). Genes: ilvD (TOPB45_0036, F8C201)
  (2R,3R)-2,3-dihydroxy-3-methylpentanoate = (S)-3-methyl-2-oxopentanoate + H2O [RHEA:27694]
  (2R)-2,3-dihydroxy-3-methylbutanoate = 3-methyl-2-oxobutanoate + H2O [RHEA:24809]
Step 4 of 4: branched-chain-amino-acid transaminase (EC 2.6.1.42). Genes: TOPB45_0503 (F8C4A4)
  L-isoleucine + 2-oxoglutarate = (S)-3-methyl-2-oxopentanoate + L-glutamate [RHEA:24801]
  L-leucine + 2-oxoglutarate = 4-methyl-2-oxopentanoate + L-glutamate [RHEA:18321]
  L-valine + 2-oxoglutarate = 3-methyl-2-oxobutanoate + L-glutamate [RHEA:24813]
